Organism: Physcomitrium patens
Source: MapMan bin assignment (MapMan 3, cosmoss V1.6)

Desaturase (2):
Pp1s495_13V6.1, Pp1s68_264V6.1

Omega 3 desaturase (4):
Pp1s65_6V6.1 Pp1s98_209V6.1 Pp1s69_223V6.1 Pp1s115_79V6.1

Omega 6 desaturase (9):
Pp1s66_112V6.1 Pp1s21_262V6.2 Pp1s21_262V6.1 Pp1s30_149V6.2 Pp1s81_78V6.1 Pp1s246_57V6.2 Pp1s30_149V6.1 Pp1s246_57V6.1 Pp1s21_262V6.3

MapMan bin: lipid metabolism > FA desaturation
Identifier: 11.2
Parent bin: lipid metabolism
Child terms with annotated genes: lipid metabolism > FA desaturation > desaturase (2); lipid metabolism > FA desaturation > omega 3 desaturase (4); lipid metabolism > FA desaturation > omega 6 desaturase (9)
